Thiamine diphosphate biosynthesis in Taeniopygia guttata

Class: Cofactor biosynthesis. Proteins placed by automatic annotation (unreviewed entries).

Sub-pathway: thiamine diphosphate from thiamine
Step 1 of 1. Genes: TPK1 (H0YU90)
  thiamine + UTP = thiamine diphosphate + UMP + H(+) [RHEA:79423]
